Organism: Collichthys lucidus. Proteins placed by automatic annotation (unreviewed entries).

Sub-pathway: isopentenyl diphosphate from (R)-mevalonate
Step 1 of 3: mevalonate kinase (EC 2.7.1.36). Genes: D9C73_012420 (A0A4U5UUB7)
  (R)-mevalonate + ATP = (R)-5-phosphomevalonate + ADP + H(+) [RHEA:17065]

Not placed at a step:
Other members. Genes: D9C73_016894 (A0A4U5V813)

Pathway: isopentenyl diphosphate biosynthesis via mevalonate pathway (isoprenoid biosynthesis) in Collichthys lucidus.
